Pyridoxine 5'-phosphate biosynthesis in Dissulfuribacter thermophilus

Class: Cofactor biosynthesis. Proteins placed by automatic annotation (unreviewed entries).

Sub-pathway: pyridoxine 5'-phosphate from D-erythrose 4-phosphate
Step 3 of 5: phosphoserine transaminase (EC 2.6.1.52). Genes: serC (DBT_2278, A0A1B9F2X6)
  4-(phosphooxy)-L-threonine + 2-oxoglutarate = (R)-3-hydroxy-2-oxo-4-phosphooxybutanoate + L-glutamate [RHEA:16573]
  O-phospho-L-serine + 2-oxoglutarate = 3-phosphooxypyruvate + L-glutamate [RHEA:14329]
Step 5 of 5: pyridoxine 5'-phosphate synthase (EC 2.6.99.2). Genes: ybeY (DBT_1499, A0A1B9F583)
  3-amino-2-oxopropyl phosphate + 1-deoxy-D-xylulose 5-phosphate = pyridoxine 5'-phosphate + phosphate + 2 H2O + H(+) [RHEA:15265]
